A KEGG organism pathway
Organism: Camelus dromedarius (Arabian camel) (Eukaryotes > Animals > Mammals > Artiodactyla)
Derived from the reference map by orthology, which does not show that the pathway is active here.

[Interactions and regulation (reference wiring, genes placed by orthology)]
- Prostaglandin E2 activates PTGER2/PTGER4.
- PTGER2/PTGER4 activates GNAS/105095655 [GNAS].
- GNAS/105095655 [GNAS] activates ADCY1 group (ADCY1, ADCY2, ADCY3, ADCY4, ADCY5, ADCY6, ADCY7, ADCY8, ADCY9).
- ADCY1 group activates 3',5'-Cyclic AMP.
- 3',5'-Cyclic AMP activates PRKACB/PRKACA.
- PRKACB/PRKACA activates TRPV1 by phosphorylation.
- PRKACB/PRKACA indirectly activates TRPV4.
- PRKACB/PRKACA indirectly inhibits TRPM8.
- Serotonin activates HTR2A/HTR2B/HTR2C.
- HTR2A/HTR2B/HTR2C activates 105087414 [GNAQ].
- 105087414 [GNAQ] activates PLA2G4B group (PLA2G4B, PLA2G4A, PLA2G4E, PLA2G4F, PLA2G4D, PLA2G6) and PLCB2 group (PLCB2, PLCB1, PLCB4, PLCB3).
- PLA2G4B group activates Arachidonate.
- PLCB2 group activates D-myo-Inositol 1,4,5-trisphosphate and Diacylglycerol.
- D-myo-Inositol 1,4,5-trisphosphate activates ITPR1/ITPR2/ITPR3.
- Diacylglycerol activates PRKCE.
- PRKCE activates PPP1CB/PPP1CC/PPP1CA and TRPV1.
- PRKCE activates TRPA1 by phosphorylation.
- PPP1CB/PPP1CC/PPP1CA inhibits TRPM8 by dephosphorylation.
- KNG1 activates BDKRB1/BDKRB2.
- BDKRB1/BDKRB2 activates 105087414 [GNAQ].
- PLA2G4B group activates Arachidonate/(5Z,7E,9E,14Z,17Z)-Icosapentaenoate and Lysophospholipid.
- Arachidonate/(5Z,7E,9E,14Z,17Z)-Icosapentaenoate inhibits TRPM8.
- Lysophospholipid activates TRPM8.
- 5,6-EET/8,9-EET activates TRPV4.
- F2RL1 activates 105087414 [GNAQ].
- Diacylglycerol activates PRKCA group (PRKCA, PRKCB, PRKCG, PRKCD, PRKCE, PRKCH, PRKCQ).
- PRKCA group activates TRPV4 by phosphorylation.
- Histamine activates HRH1.
- HRH1 activates 105087414 [GNAQ].
- ATP activates P2RY2.
- P2RY2 activates 105087414 [GNAQ].
- Calcium cation activates PRKCE and TRPA1.
- 12(S)-HPETE activates TRPV1.
- H+ activates TRPV1 and ASIC1 group (ASIC1, ASIC2, ASIC3, ASIC4, ASIC5).
- Calcium cation activates TRPV1 and CALM2 group (CALM2, CALML4, CALM1, CALM3, CALML6, CALML5).
- CALM2 group activates CAMK2D group (CAMK2D, CAMK2B, CAMK2G, CAMK2A).
- CAMK2D group activates TRPV1 by phosphorylation.
- Capsaicin activates TRPV1.
- 12(S)-HPETE/15(S)-HPETE/5(S)-HETE activates TRPV1.
- Phorbol activates TRPV4.
- IL1B activates IL1R1/IL1RAP.
- IL1R1/IL1RAP indirectly activates MAP2K3/MAP2K6.
- MAP2K3/MAP2K6 activates MAPK11 group (MAPK11, MAPK12, MAPK13, MAPK14, MAPK10, MAPK8, MAPK9).
- MAPK11 group indirectly activates TRPV1.
- Resiniferatoxin activates TRPV1.
- N-Arachidonyldopamine activates TRPV1.
- Anandamide activates TRPV1.
- Ethanol activates TRPV1.
- IGF1 activates TRPV2.
- (-)-Menthol activates TRPM8.
- Icilin activates TRPM8.
- 1,8-Cineole activates TRPM8.
- Cinnamaldehyde activates TRPA1.
- Allyl isothiocyanate activates TRPA1.
- Allicin activates TRPA1.
- NGF activates NTRK1.
- NTRK1 activates PLCG1/PLCG2 and PIK3CA group (PIK3CA, PIK3CB, PIK3CD, PIK3R1, PIK3R3, PIK3R2).
- PIK3CA group activates PRKCD.
- PRKCD activates SRC.
- SRC activates TRPV1 by phosphorylation.
- TRPV1 indirectly activates TRPV1.
- PLCG1/PLCG2 activates Diacylglycerol and D-myo-Inositol 1,4,5-trisphosphate.
- PRKCE activates TRPV1 by phosphorylation.
- (+)-Camphor/(-)-Camphor activates TRPV3.
- 2-Aminoethyl diphenylborinate activates TRPV3.
- Icilin activates TRPA1.

[Genes]
- ALOX12 (105103060): arachidonate 12-lipoxygenase, 12S-type [K00458; EC 1.13.11.31]
- PIK3CA (105085928): phosphatidylinositol 4,5-bisphosphate 3-kinase catalytic subunit alpha isoform [K00922; EC 2.7.1.153]
- PIK3CB (105086305): phosphatidylinositol 4,5-bisphosphate 3-kinase catalytic subunit beta isoform [K00922; EC 2.7.1.153]
- PIK3CD (105107003): phosphatidylinositol 4,5-bisphosphate 3-kinase catalytic subunit delta isoform [K00922; EC 2.7.1.153]
- PLCG1 (105085024): 1-phosphatidylinositol 4,5-bisphosphate phosphodiesterase gamma-1 isoform X1 [K01116; EC 3.1.4.11]
- CALM2 (105092364): calmodulin-2 [K02183]
- CALML4 (105093281): calmodulin-like protein 4 isoform X1 [K02183]
- CALM1 (105096001): calmodulin-1 [K02183]
- CALM3 (105104026): calmodulin-3 [K02183]
- CALML6 (105105602): LOW QUALITY PROTEIN: calmodulin-like protein 6 [K02183]
- CALML5 (116147086): calmodulin-like [K02183]
- NGF (105089623): beta-nerve growth factor isoform X1 [K02582]
- PIK3R1 (105084758): phosphatidylinositol 3-kinase regulatory subunit alpha isoform X1 [K02649]
- PIK3R3 (105092913): phosphatidylinositol 3-kinase regulatory subunit gamma isoform X2 [K02649]
- PIK3R2 (105101867): phosphatidylinositol 3-kinase regulatory subunit beta isoform X1 [K02649]
- PRKCA (105092299): protein kinase C alpha type isoform X1 [K02677; EC 2.7.11.13]
- NTRK1 (105105672): high affinity nerve growth factor receptor [K03176; EC 2.7.10.1]
- KNG1 (105085847): kininogen-1 isoform X2 [K03898]
- BDKRB1 (105095510): B1 bradykinin receptor [K03915]
- BDKRB2 (105095501): B2 bradykinin receptor [K03916]
- HRH1 (105093108): histamine H1 receptor [K04149]
- HTR2A (105089744): 5-hydroxytryptamine receptor 2A [K04157]
- HTR2B (105093754): 5-hydroxytryptamine receptor 2B isoform X1 [K04157]
- HTR2C (105102699): 5-hydroxytryptamine receptor 2C [K04157]
- F2RL1 (105084811): proteinase-activated receptor 2 [K04234]
- PTGER2 (105091422): prostaglandin E2 receptor EP2 subtype isoform X1 [K04259]
- PTGER4 (105106911): prostaglandin E2 receptor EP4 subtype [K04261]
- P2RY2 (105096804): P2Y purinoceptor 2 isoform X2 [K04269]
- PRKACB (105095035): cAMP-dependent protein kinase catalytic subunit beta isoform X1 [K04345; EC 2.7.11.11]
- PRKACA (105100776): cAMP-dependent protein kinase catalytic subunit alpha [K04345; EC 2.7.11.11]
- IL1R1 (105099109): interleukin-1 receptor type 1 [K04386]
- MAP2K3 (105100607): dual specificity mitogen-activated protein kinase kinase 3 isoform X2 [K04432; EC 2.7.12.2]
- MAP2K6 (105085694): dual specificity mitogen-activated protein kinase kinase 6 [K04433; EC 2.7.12.2]
- MAPK10 (105091591): mitogen-activated protein kinase 10 isoform X4 [K04440; EC 2.7.11.24]
- MAPK8 (105094659): mitogen-activated protein kinase 8 isoform X1 [K04440; EC 2.7.11.24]
- MAPK9 (105100625): mitogen-activated protein kinase 9 isoform X1 [K04440; EC 2.7.11.24]
- MAPK11 (105090355): mitogen-activated protein kinase 11 [K04441; EC 2.7.11.24]
- MAPK12 (105090356): mitogen-activated protein kinase 12 isoform X1 [K04441; EC 2.7.11.24]
- MAPK13 (105101337): mitogen-activated protein kinase 13 isoform X2 [K04441; EC 2.7.11.24]
- MAPK14 (105101338): mitogen-activated protein kinase 14 isoform X1 [K04441; EC 2.7.11.24]
- CAMK2D (105089916): calcium/calmodulin-dependent protein kinase type II subunit delta isoform X8 [K04515; EC 2.7.11.17]
- CAMK2B (105092345): calcium/calmodulin-dependent protein kinase type II subunit beta isoform X1 [K04515; EC 2.7.11.17]
- CAMK2G (105092453): calcium/calmodulin-dependent protein kinase type II subunit gamma [K04515; EC 2.7.11.17]
- CAMK2A (105098484): calcium/calmodulin-dependent protein kinase type II subunit alpha isoform X1 [K04515; EC 2.7.11.17]
- IL1B (105093155): interleukin-1 beta [K04519]
- 105095655: neuroendocrine secretory protein 55 [K04632]
- GNAS (105095656): LOW QUALITY PROTEIN: guanine nucleotide-binding protein G(s) subunit alpha isoforms XLas [K04632]
- 105087414: guanine nucleotide-binding protein G(q) subunit alpha isoform X1 [K04634]
- IL1RAP (105097548): interleukin 1 receptor accessory protein [K04723]
- ASIC2 (105088227): acid-sensing ion channel 2 [K04828]
- ASIC1 (105097188): acid-sensing ion channel 1 [K04829]
- ASIC3 (105105670): acid-sensing ion channel 3 [K04830]
- ASIC4 (105096118): acid-sensing ion channel 4 [K04831]
- ASIC5 (105101178): acid-sensing ion channel 5 [K04832]
- ITPR1 (105093156): inositol 1,4,5-trisphosphate receptor type 1 isoform X2 [K04958]
- ITPR2 (105102013): inositol 1,4,5-trisphosphate receptor type 2 [K04959]
- ITPR3 (105101373): inositol 1,4,5-trisphosphate receptor type 3 isoform X1 [K04960]
- TRPV2 (105085080): transient receptor potential cation channel subfamily V member 2 isoform X1 [K04971]
- TRPV3 (105106581): transient receptor potential cation channel subfamily V member 3 [K04972]
- TRPV4 (105105366): transient receptor potential cation channel subfamily V member 4 [K04973]
- TRPM8 (105085554): transient receptor potential cation channel subfamily M member 8 [K04983]
- TRPA1 (105088491): transient receptor potential cation channel subfamily A member 1 [K04984]
- TRPV1 (105095755): transient receptor potential cation channel subfamily V member 1 [K05222]
- IGF1 (105097468): insulin-like growth factor I isoform X1 [K05459]
- SRC (105084996): proto-oncogene tyrosine-protein kinase Src isoform X1 [K05704; EC 2.7.10.2]
- PLCB2 (105096910): LOW QUALITY PROTEIN: 1-phosphatidylinositol 4,5-bisphosphate phosphodiesterase beta-2 [K05858; EC 3.1.4.11]
- PLCB1 (105101292): 1-phosphatidylinositol 4,5-bisphosphate phosphodiesterase beta-1 isoform X1 [K05858; EC 3.1.4.11]
- PLCB4 (105101500): 1-phosphatidylinositol 4,5-bisphosphate phosphodiesterase beta-4 isoform X1 [K05858; EC 3.1.4.11]
- PLCB3 (105101545): 1-phosphatidylinositol 4,5-bisphosphate phosphodiesterase beta-3 isoform X4 [K05858; EC 3.1.4.11]
- PLCG2 (105089440): 1-phosphatidylinositol 4,5-bisphosphate phosphodiesterase gamma-2 isoform X1 [K05859; EC 3.1.4.11]
- PRKCD (105093214): protein kinase C delta type [K06068; EC 2.7.11.13]
- PPP1CB (105098564): serine/threonine-protein phosphatase PP1-beta catalytic subunit [K06269; EC 3.1.3.16]
- PPP1CC (105102484): serine/threonine-protein phosphatase PP1-gamma catalytic subunit isoform X1 [K06269; EC 3.1.3.16]
- PPP1CA (105104430): LOW QUALITY PROTEIN: serine/threonine-protein phosphatase PP1-alpha catalytic subunit [K06269; EC 3.1.3.16]
- 105084249: cytochrome P450 2C42 isoform X2 [K07413; EC 1.14.14.1]
- 105084251: cytochrome P450 2C42-like [K07413; EC 1.14.14.1]
- 105084253: cytochrome P450 2C19-like isoform X1 [K07413; EC 1.14.14.1]
- 105084254: cytochrome P450 2C21 [K07413; EC 1.14.14.1]
- 105084313: cytochrome P450 2C23 isoform X1 [K07413; EC 1.14.14.1]
- 105092804: cytochrome P450 2J2-like isoform X1 [K07418; EC 1.14.14.1, 1.14.14.73, 1.14.14.74, 1.14.14.75]
- 105092849: cytochrome P450 2J2-like [K07418; EC 1.14.14.1, 1.14.14.73, 1.14.14.74, 1.14.14.75]
- 105096274: cytochrome P450 2J2-like isoform X1 [K07418; EC 1.14.14.1, 1.14.14.73, 1.14.14.74, 1.14.14.75]
- 105096275: cytochrome P450 2J2-like isoform X1 [K07418; EC 1.14.14.1, 1.14.14.73, 1.14.14.74, 1.14.14.75]
- 105096288: cytochrome P450 2J2 isoform X1 [K07418; EC 1.14.14.1, 1.14.14.73, 1.14.14.74, 1.14.14.75]
- 105092933: cytochrome P450 4A6 [K07425; EC 1.14.14.80]
- ADCY1 (105095715): adenylate cyclase type 1 [K08041; EC 4.6.1.1]
- ADCY2 (105094039): LOW QUALITY PROTEIN: adenylate cyclase type 2 [K08042; EC 4.6.1.1]
- ADCY3 (105100030): adenylate cyclase type 3 isoform X5 [K08043; EC 4.6.1.1]
- ADCY4 (105102432): adenylate cyclase type 4 isoform X1 [K08044; EC 4.6.1.1]
- ADCY5 (105090284): LOW QUALITY PROTEIN: adenylate cyclase type 5 [K08045; EC 4.6.1.1]
- ADCY6 (105103816): adenylate cyclase type 6 isoform X1 [K08046; EC 4.6.1.1]
- ADCY7 (105097528): adenylate cyclase type 7 isoform X1 [K08047; EC 4.6.1.1]
- ADCY8 (105096450): adenylate cyclase type 8 isoform X2 [K08048; EC 4.6.1.1]
- ADCY9 (105099828): adenylate cyclase type 9 [K08049; EC 4.6.1.1]
- PLA2G4B (105096850): cytosolic phospholipase A2 beta isoform X2 [K16342; EC 3.1.1.4]
- PLA2G4A (105099290): cytosolic phospholipase A2 [K16342; EC 3.1.1.4]
- PLA2G4E (105101745): cytosolic phospholipase A2 epsilon isoform X1 [K16342; EC 3.1.1.4]
- PLA2G4F (105101759): cytosolic phospholipase A2 zeta isoform X1 [K16342; EC 3.1.1.4]
- PLA2G4D (105101760): cytosolic phospholipase A2 delta isoform X1 [K16342; EC 3.1.1.4]
- PLA2G6 (105091954): 85/88 kDa calcium-independent phospholipase A2 isoform X1 [K16343; EC 3.1.1.4]
- PRKCE (105103566): protein kinase C epsilon type isoform X1 [K18050; EC 2.7.11.13]
- PRKCH (105086215): protein kinase C eta type isoform X1 [K18051; EC 2.7.11.13]
- PRKCQ (105091352): protein kinase C theta type isoform X2 [K18052; EC 2.7.11.13]
- PRKCB (105094833): protein kinase C beta type isoform X1 [K19662; EC 2.7.11.13]
- PRKCG (105103265): protein kinase C gamma type [K19663; EC 2.7.11.13]

This pathway is Inflammatory mediator regulation of TRP channels - Camelus dromedarius (Arabian camel).
KEGG pathway cdk04750
Class: Organismal Systems > Sensory system
